Pathway: Sulfur metabolism - Bombus pascuorum (common carder bee)
KEGG pathway bpas00920
Organism: Bombus pascuorum (common carder bee) (Eukaryotes > Animals > Insects > Hymenoptera)
The steps and any description are KEGG's general ones. This genome's genes are matched to them by orthology.
Class: Metabolism > Energy metabolism

Reactions
Sulfate <=> Adenylyl sulfate. ATP + Sulfate <=> Diphosphate + Adenylyl sulfate (R00529, EC 2.7.7.4). Catalysed by 3'-phosphoadenosine 5'-phosphosulfate synthase: Papss (132909237), 132914556.
Adenylyl sulfate => 3'-Phosphoadenylyl sulfate. ATP + Adenylyl sulfate <=> ADP + 3'-Phosphoadenylyl sulfate (R00509, EC 2.7.1.25). Catalysed by 3'-phosphoadenosine 5'-phosphosulfate synthase: Papss, 132914556.
3'-Phosphoadenylyl sulfate => Adenylyl sulfate. 3'-Phosphoadenylyl sulfate + H2O <=> Adenylyl sulfate + Orthophosphate (R00508, EC 3.1.3.7). Catalysed by 3'(2'), 5'-bisphosphate nucleotidase: 132912929; Golgi-resident PAP phosphatase: 132916887.
Sulfite => Sulfate. Sulfite + Oxygen + H2O <=> Sulfate + Hydrogen peroxide (R00533, EC 1.8.3.1). Catalysed by sulfite oxidase: shop (132911645).
Hydrogen sulfide => S-Sulfanylglutathione. Hydrogen sulfide + Glutathione + Quinone <=> S-Sulfanylglutathione + Hydroquinone (R11929, EC 1.8.5.8). Catalysed by eukaryotic sulfide quinone oxidoreductase: Sqor (132913752).
S-Sulfanylglutathione => Sulfite. S-Sulfanylglutathione + Oxygen + H2O <=> Glutathione + Sulfite (R08678, EC 1.13.11.18). Catalysed by sulfur dioxygenase: 132909320.
Methanethiol => Hydrogen sulfide. Methanethiol + Oxygen + H2O <=> Hydrogen sulfide + Formaldehyde + Hydrogen peroxide (R01851, EC 1.8.3.4). Catalysed by methanethiol oxidase: 132913442.
